Organism: Sorghum bicolor
Source: PlantRegMap (part 1 of 2)
Method: promoter motif matches that lie in conserved elements or pass the FunTFBS conservation filter

Targets with a functional binding site (FunTFBS) (742):
Sobic.001G004200 Sobic.001G004400 Sobic.001G005900 Sobic.001G007900 Sobic.001G010500 Sobic.001G011100 Sobic.001G018800 Sobic.001G031400 Sobic.001G032800 Sobic.001G039700 Sobic.001G039800 Sobic.001G040900 Sobic.001G041700 Sobic.001G043500 Sobic.001G046700 Sobic.001G048400 Sobic.001G052400 Sobic.001G055600 Sobic.001G066300 Sobic.001G067900 Sobic.001G072200 Sobic.001G073000 Sobic.001G074300 Sobic.001G079700 Sobic.001G081300
Sobic.001G081400 Sobic.001G085400 Sobic.001G087201 Sobic.001G088500 Sobic.001G091900 Sobic.001G095100 Sobic.001G105700 Sobic.001G107001 Sobic.001G107900 Sobic.001G110150 Sobic.001G111600 Sobic.001G112400 Sobic.001G113000 Sobic.001G113200 Sobic.001G113800 Sobic.001G117400 Sobic.001G118200 Sobic.001G131200 Sobic.001G134400 Sobic.001G134500 Sobic.001G136150 Sobic.001G142100 Sobic.001G148800 Sobic.001G151700 Sobic.001G151800
Sobic.001G161700 Sobic.001G167500 Sobic.001G168000 Sobic.001G169800 Sobic.001G172200 Sobic.001G173800 Sobic.001G175300 Sobic.001G181500 Sobic.001G186100 Sobic.001G186401 Sobic.001G186500 Sobic.001G197100 Sobic.001G198900 Sobic.001G207000 Sobic.001G209800 Sobic.001G210000 Sobic.001G214900 Sobic.001G216200 Sobic.001G216400 Sobic.001G217900 Sobic.001G226401 Sobic.001G230500 Sobic.001G234300 Sobic.001G235000 Sobic.001G235900
Sobic.001G239500 Sobic.001G249200 Sobic.001G256400 Sobic.001G256600 Sobic.001G261480 Sobic.001G262700 Sobic.001G266400 Sobic.001G267500 Sobic.001G271500 Sobic.001G273400 Sobic.001G281300 Sobic.001G282900 Sobic.001G283300 Sobic.001G286200 Sobic.001G286300 Sobic.001G286400 Sobic.001G294700 Sobic.001G300800 Sobic.001G305600 Sobic.001G306900 Sobic.001G322500 Sobic.001G323400 Sobic.001G335500 Sobic.001G340500 Sobic.001G340600
Sobic.001G343100 Sobic.001G347100 Sobic.001G347500 Sobic.001G350600 Sobic.001G356800 Sobic.001G357800 Sobic.001G366300 Sobic.001G370700 Sobic.001G372900 Sobic.001G374700 Sobic.001G374800 Sobic.001G383300 Sobic.001G384400 Sobic.001G385000 Sobic.001G391900 Sobic.001G398300 Sobic.001G400500 Sobic.001G411500 Sobic.001G417500 Sobic.001G420200 Sobic.001G425800 Sobic.001G427400 Sobic.001G434450 Sobic.001G434500 Sobic.001G434600
Sobic.001G434650 Sobic.001G441800 Sobic.001G444800 Sobic.001G447300 Sobic.001G449400 Sobic.001G455800 Sobic.001G457100 Sobic.001G457200 Sobic.001G461300 Sobic.001G466600 Sobic.001G466700 Sobic.001G474100 Sobic.001G475701 Sobic.001G480800 Sobic.001G481300 Sobic.001G483800 Sobic.001G485700 Sobic.001G487600 Sobic.001G493300 Sobic.001G494800 Sobic.001G495600 Sobic.001G499100 Sobic.001G508900 Sobic.001G509000 Sobic.001G520700
Sobic.001G522500 Sobic.001G523300 Sobic.001G525101 Sobic.001G531400 Sobic.001G534132 Sobic.002G000300 Sobic.002G007000 Sobic.002G014600 Sobic.002G015100 Sobic.002G027800 Sobic.002G035500 Sobic.002G039700 Sobic.002G042100 Sobic.002G047600 Sobic.002G054000 Sobic.002G055300 Sobic.002G068900 Sobic.002G069166 Sobic.002G069800 Sobic.002G072000 Sobic.002G074200 Sobic.002G076400 Sobic.002G085800 Sobic.002G095300 Sobic.002G098500
Sobic.002G100600 Sobic.002G107600 Sobic.002G112600 Sobic.002G114000 Sobic.002G116300 Sobic.002G126200 Sobic.002G129100 Sobic.002G134200 Sobic.002G152200 Sobic.002G162601 Sobic.002G168600 Sobic.002G175550 Sobic.002G180732 Sobic.002G180800 Sobic.002G184450 Sobic.002G187400 Sobic.002G197000 Sobic.002G218500 Sobic.002G228900 Sobic.002G231900 Sobic.002G243650 Sobic.002G244700 Sobic.002G246200 Sobic.002G270900 Sobic.002G277200
Sobic.002G278600 Sobic.002G281700 Sobic.002G281850 Sobic.002G307200 Sobic.002G308300 Sobic.002G310200 Sobic.002G324801 Sobic.002G324900 Sobic.002G332400 Sobic.002G344400 Sobic.002G346200 Sobic.002G346250 Sobic.002G349000 Sobic.002G349400 Sobic.002G350600 Sobic.002G351900 Sobic.002G360801 Sobic.002G365900 Sobic.002G366700 Sobic.002G366900 Sobic.002G367200 Sobic.002G368400 Sobic.002G375100 Sobic.002G375200 Sobic.002G377800
Sobic.002G393400 Sobic.002G393950 Sobic.002G396200 Sobic.002G406400 Sobic.002G406500 Sobic.002G407100 Sobic.002G408600 Sobic.002G411600 Sobic.002G417900 Sobic.002G425500 Sobic.002G429100 Sobic.002G429400 Sobic.003G005266 Sobic.003G005400 Sobic.003G009000 Sobic.003G015400 Sobic.003G017500 Sobic.003G019450 Sobic.003G025600 Sobic.003G026400 Sobic.003G041100 Sobic.003G053750 Sobic.003G053900 Sobic.003G058900 Sobic.003G060500
Sobic.003G063100 Sobic.003G072900 Sobic.003G078800 Sobic.003G089600 Sobic.003G091200 Sobic.003G102100 Sobic.003G115900 Sobic.003G119400 Sobic.003G128700 Sobic.003G132100 Sobic.003G134201 Sobic.003G135201 Sobic.003G137766 Sobic.003G138600 Sobic.003G139900 Sobic.003G151200 Sobic.003G159700 Sobic.003G162900 Sobic.003G163900 Sobic.003G176600 Sobic.003G179500 Sobic.003G183100 Sobic.003G183700 Sobic.003G184200 Sobic.003G198701
Sobic.003G198850 Sobic.003G199700 Sobic.003G202300 Sobic.003G202400 Sobic.003G216700 Sobic.003G217200 Sobic.003G221600 Sobic.003G222700 Sobic.003G229600 Sobic.003G230200 Sobic.003G234200 Sobic.003G237400 Sobic.003G240600 Sobic.003G241800 Sobic.003G257200 Sobic.003G265500 Sobic.003G271201 Sobic.003G279800 Sobic.003G289500 Sobic.003G292932 Sobic.003G293600 Sobic.003G294500 Sobic.003G302800 Sobic.003G308200 Sobic.003G315000
Sobic.003G315332 Sobic.003G320000 Sobic.003G320100 Sobic.003G324400 Sobic.003G330100 Sobic.003G338600 Sobic.003G343600 Sobic.003G344501 Sobic.003G346000 Sobic.003G351401 Sobic.003G358150 Sobic.003G363700 Sobic.003G372800 Sobic.003G375600 Sobic.003G380800 Sobic.003G382300 Sobic.003G382500 Sobic.003G388000 Sobic.003G388100 Sobic.003G389400 Sobic.003G392100 Sobic.003G399166 Sobic.003G404100 Sobic.003G405700 Sobic.003G407200
Sobic.003G411500 Sobic.003G413100 Sobic.003G418733 Sobic.003G426900 Sobic.003G427000 Sobic.003G427200 Sobic.003G429500 Sobic.003G430700 Sobic.003G433750 Sobic.003G436500 Sobic.003G440700 Sobic.003G440800 Sobic.003G442400 Sobic.003G445300 Sobic.003G445750 Sobic.004G001700 Sobic.004G002400 Sobic.004G002500 Sobic.004G004200 Sobic.004G018000 Sobic.004G025300 Sobic.004G028500 Sobic.004G030600 Sobic.004G035300 Sobic.004G039100
Sobic.004G039200 Sobic.004G039400 Sobic.004G041900 Sobic.004G045300 Sobic.004G051500 Sobic.004G057900 Sobic.004G063500 Sobic.004G066800 Sobic.004G067200 Sobic.004G069400 Sobic.004G069500 Sobic.004G079600 Sobic.004G079700 Sobic.004G082700 Sobic.004G083600 Sobic.004G086400 Sobic.004G088551 Sobic.004G096801 Sobic.004G099500 Sobic.004G099900 Sobic.004G108600 Sobic.004G111650 Sobic.004G113500 Sobic.004G116050 Sobic.004G120100
Sobic.004G130980 Sobic.004G132800 Sobic.004G138400 Sobic.004G155800 Sobic.004G156950 Sobic.004G182800 Sobic.004G182900 Sobic.004G186900 Sobic.004G202500 Sobic.004G203000 Sobic.004G206300 Sobic.004G206401 Sobic.004G212900 Sobic.004G227100 Sobic.004G228100 Sobic.004G244100 Sobic.004G251350 Sobic.004G252000 Sobic.004G252100 Sobic.004G252800 Sobic.004G254100 Sobic.004G254600 Sobic.004G254700 Sobic.004G259500 Sobic.004G262100
Sobic.004G262300 Sobic.004G268000 Sobic.004G271400 Sobic.004G272500 Sobic.004G274500 Sobic.004G278700 Sobic.004G282000 Sobic.004G286250 Sobic.004G293000 Sobic.004G293400 Sobic.004G296800 Sobic.004G303300 Sobic.004G304550 Sobic.004G307600 Sobic.004G313300 Sobic.004G318600 Sobic.004G325600 Sobic.004G325700 Sobic.004G326100 Sobic.004G335600 Sobic.004G339700 Sobic.004G346500 Sobic.004G347300 Sobic.004G347800 Sobic.004G349000
Sobic.004G349100 Sobic.004G349650 Sobic.004G349700 Sobic.004G353500 Sobic.005G005300 Sobic.005G006900 Sobic.005G007000 Sobic.005G014600 Sobic.005G016100 Sobic.005G018050 Sobic.005G020900 Sobic.005G025100 Sobic.005G026900 Sobic.005G027300 Sobic.005G027400 Sobic.005G029600 Sobic.005G044100 Sobic.005G056000 Sobic.005G063200 Sobic.005G064100 Sobic.005G072600 Sobic.005G076800 Sobic.005G089000 Sobic.005G098700 Sobic.005G110523
Sobic.005G110526 Sobic.005G127600 Sobic.005G133300 Sobic.005G139075 Sobic.005G139150 Sobic.005G149100 Sobic.005G150300 Sobic.005G170000 Sobic.005G172700 Sobic.005G178950 Sobic.005G185200 Sobic.005G190200 Sobic.005G201600 Sobic.005G213300 Sobic.005G227050 Sobic.005G231800 Sobic.006G008600 Sobic.006G012000 Sobic.006G013200 Sobic.006G017000 Sobic.006G017100 Sobic.006G022400 Sobic.006G028200 Sobic.006G029200 Sobic.006G029700
Sobic.006G029900 Sobic.006G030100 Sobic.006G057200 Sobic.006G058666 Sobic.006G059900 Sobic.006G066800 Sobic.006G073150 Sobic.006G073200 Sobic.006G082000 Sobic.006G083500 Sobic.006G083600 Sobic.006G089800 Sobic.006G097800 Sobic.006G110700 Sobic.006G116700 Sobic.006G124300 Sobic.006G124600 Sobic.006G125900 Sobic.006G126000 Sobic.006G129900 Sobic.006G130100 Sobic.006G138100 Sobic.006G140900 Sobic.006G141000 Sobic.006G148200
Sobic.006G152700 Sobic.006G156000 Sobic.006G168900 Sobic.006G172900 Sobic.006G180200 Sobic.006G183701 Sobic.006G185700 Sobic.006G187000 Sobic.006G191400 Sobic.006G198200 Sobic.006G198600 Sobic.006G201500 Sobic.006G204700 Sobic.006G206800 Sobic.006G208500 Sobic.006G212100 Sobic.006G219100 Sobic.006G221101 Sobic.006G225400 Sobic.006G228400 Sobic.006G228500 Sobic.006G235300 Sobic.006G244700 Sobic.006G247900 Sobic.006G254700
Sobic.006G259800 Sobic.006G263800 Sobic.006G273000 Sobic.006G274866 Sobic.006G275700 Sobic.006G275800 Sobic.006G279200 Sobic.007G005100 Sobic.007G022600 Sobic.007G026300 Sobic.007G030800 Sobic.007G031800 Sobic.007G032100 Sobic.007G037000 Sobic.007G053300 Sobic.007G053400 Sobic.007G057800 Sobic.007G059700 Sobic.007G075800 Sobic.007G078000 Sobic.007G081900 Sobic.007G088700 Sobic.007G115801 Sobic.007G116150 Sobic.007G123900
Sobic.007G128100 Sobic.007G133700 Sobic.007G134600 Sobic.007G139100 Sobic.007G143000 Sobic.007G143600 Sobic.007G147901 Sobic.007G148000 Sobic.007G150700 Sobic.007G153700 Sobic.007G156101 Sobic.007G165600 Sobic.007G168200 Sobic.007G169500 Sobic.007G169533 Sobic.007G185801 Sobic.007G186100 Sobic.007G188100 Sobic.007G191800 Sobic.007G193700 Sobic.007G193800 Sobic.007G194500 Sobic.007G194900 Sobic.007G198800 Sobic.007G200500
Sobic.007G208800 Sobic.007G211100 Sobic.007G225050 Sobic.008G002300 Sobic.008G018300 Sobic.008G022701 Sobic.008G023401 Sobic.008G024100 Sobic.008G039700 Sobic.008G042100 Sobic.008G050600 Sobic.008G051300 Sobic.008G052900 Sobic.008G054400 Sobic.008G056350 Sobic.008G061100 Sobic.008G061201 Sobic.008G064300 Sobic.008G065300 Sobic.008G073000 Sobic.008G078600 Sobic.008G084000 Sobic.008G087900 Sobic.008G089366 Sobic.008G100000
Sobic.008G103800 Sobic.008G103900 Sobic.008G117100 Sobic.008G118600 Sobic.008G121240 Sobic.008G124766 Sobic.008G127800 Sobic.008G130400 Sobic.008G131900 Sobic.008G132550 Sobic.008G138100 Sobic.008G139700 Sobic.008G141100 Sobic.008G143700 Sobic.008G146100 Sobic.008G156300 Sobic.008G160000 Sobic.008G169400 Sobic.008G170900 Sobic.008G185300 Sobic.008G185600 Sobic.008G188500 Sobic.009G002400 Sobic.009G004400 Sobic.009G004500
Sobic.009G005750 Sobic.009G007800 Sobic.009G015000 Sobic.009G026101 Sobic.009G034000 Sobic.009G035601 Sobic.009G035900 Sobic.009G043000 Sobic.009G043100 Sobic.009G044100 Sobic.009G044700 Sobic.009G046100 Sobic.009G048800 Sobic.009G049400 Sobic.009G050100 Sobic.009G066700 Sobic.009G070500 Sobic.009G070950 Sobic.009G071700 Sobic.009G072000 Sobic.009G086300 Sobic.009G105800 Sobic.009G107140 Sobic.009G109450 Sobic.009G121750
Sobic.009G125700 Sobic.009G126700 Sobic.009G126800 Sobic.009G128000 Sobic.009G128200 Sobic.009G132100 Sobic.009G138100 Sobic.009G148700 Sobic.009G150700 Sobic.009G159700 Sobic.009G161200 Sobic.009G169100 Sobic.009G174500 Sobic.009G177200 Sobic.009G177700 Sobic.009G178200 Sobic.009G201100 Sobic.009G203766 Sobic.009G205000 Sobic.009G207600 Sobic.009G215300 Sobic.009G220000 Sobic.009G223300 Sobic.009G227400 Sobic.009G232500
Sobic.009G237100 Sobic.009G246500 Sobic.009G247300 Sobic.009G250400 Sobic.009G254200 Sobic.009G255600 Sobic.009G258150 Sobic.009G258400 Sobic.009G259800 Sobic.010G000800 Sobic.010G007100 Sobic.010G012400 Sobic.010G017900 Sobic.010G023900 Sobic.010G027400 Sobic.010G028700 Sobic.010G036901 Sobic.010G038400 Sobic.010G040700 Sobic.010G042100 Sobic.010G042200 Sobic.010G046300 Sobic.010G046400 Sobic.010G048900 Sobic.010G050600
Sobic.010G051200 Sobic.010G059700 Sobic.010G063700 Sobic.010G065600 Sobic.010G081800 Sobic.010G093500 Sobic.010G102500 Sobic.010G109400 Sobic.010G109450 Sobic.010G112700 Sobic.010G115200 Sobic.010G119500 Sobic.010G143600 Sobic.010G148200 Sobic.010G153400 Sobic.010G157000 Sobic.010G185100 Sobic.010G189200 Sobic.010G194200 Sobic.010G200100 Sobic.010G200200 Sobic.010G202100 Sobic.010G202600 Sobic.010G220900 Sobic.010G233600
Sobic.010G236000 Sobic.010G240700 Sobic.010G248150 Sobic.010G249800 Sobic.010G253000 Sobic.010G256300 Sobic.010G258000 Sobic.010G258100 Sobic.010G261500 Sobic.010G263600 Sobic.010G265300 Sobic.010G265800 Sobic.010G266500 Sobic.010G268300 Sobic.010G274300 Sobic.010G275600 Sobic.010G278400

Targets with a motif in a conserved element (2276):
Sobic.001G005800, Sobic.001G007400, Sobic.001G007800, Sobic.001G008100, Sobic.001G008700, Sobic.001G008800, Sobic.001G009900, Sobic.001G010900, Sobic.001G011000, Sobic.001G012100, Sobic.001G013100, Sobic.001G018900, Sobic.001G020200, Sobic.001G022500, Sobic.001G022600, Sobic.001G023000, Sobic.001G024100, Sobic.001G024300, Sobic.001G025600, Sobic.001G026300, Sobic.001G026950, Sobic.001G027000, Sobic.001G029200, Sobic.001G029400, Sobic.001G030200,
Sobic.001G030300, Sobic.001G031200, Sobic.001G031300, Sobic.001G031700, Sobic.001G031900, Sobic.001G032850, Sobic.001G033100, Sobic.001G034100, Sobic.001G035300, Sobic.001G039000, Sobic.001G040300, Sobic.001G041100, Sobic.001G041200, Sobic.001G041400, Sobic.001G044300, Sobic.001G045000, Sobic.001G047800, Sobic.001G048600, Sobic.001G050500, Sobic.001G050900, Sobic.001G051500, Sobic.001G051800, Sobic.001G053700, Sobic.001G053800, Sobic.001G054300,
Sobic.001G055900, Sobic.001G057300, Sobic.001G058800, Sobic.001G059200, Sobic.001G060300, Sobic.001G061000, Sobic.001G062800, Sobic.001G067300, Sobic.001G067400, Sobic.001G069600, Sobic.001G069900, Sobic.001G070500, Sobic.001G072800, Sobic.001G072900, Sobic.001G073150, Sobic.001G073500, Sobic.001G074200, Sobic.001G074700, Sobic.001G076300, Sobic.001G078100, Sobic.001G079401, Sobic.001G079500, Sobic.001G080200, Sobic.001G081100, Sobic.001G088800,
Sobic.001G088900, Sobic.001G089600, Sobic.001G091701, Sobic.001G091801, Sobic.001G093732, Sobic.001G096100, Sobic.001G096300, Sobic.001G096400, Sobic.001G096900, Sobic.001G097000, Sobic.001G097200, Sobic.001G097400, Sobic.001G097500, Sobic.001G098000, Sobic.001G098900, Sobic.001G099000, Sobic.001G099200, Sobic.001G100200, Sobic.001G100400, Sobic.001G100800, Sobic.001G103500, Sobic.001G103600, Sobic.001G104400, Sobic.001G105400, Sobic.001G107300,
Sobic.001G108400, Sobic.001G109300, Sobic.001G110000, Sobic.001G111700, Sobic.001G113500, Sobic.001G114500, Sobic.001G115700, Sobic.001G116100, Sobic.001G117300, Sobic.001G120900, Sobic.001G122832, Sobic.001G123400, Sobic.001G124100, Sobic.001G124400, Sobic.001G124600, Sobic.001G126300, Sobic.001G129150, Sobic.001G129300, Sobic.001G129400, Sobic.001G129800, Sobic.001G132000, Sobic.001G132200, Sobic.001G132900, Sobic.001G134700, Sobic.001G135200,
Sobic.001G138600, Sobic.001G139900, Sobic.001G141366, Sobic.001G142200, Sobic.001G144300, Sobic.001G144600, Sobic.001G145400, Sobic.001G150700, Sobic.001G150800, Sobic.001G151200, Sobic.001G152000, Sobic.001G152800, Sobic.001G153300, Sobic.001G155000, Sobic.001G155200, Sobic.001G155500, Sobic.001G156200, Sobic.001G156700, Sobic.001G157500, Sobic.001G159500, Sobic.001G163600, Sobic.001G164700, Sobic.001G170700, Sobic.001G172000, Sobic.001G178200,
Sobic.001G178300, Sobic.001G178400, Sobic.001G178500, Sobic.001G181700, Sobic.001G190200, Sobic.001G190500, Sobic.001G193100, Sobic.001G193500, Sobic.001G194300, Sobic.001G196200, Sobic.001G196800, Sobic.001G197700, Sobic.001G198200, Sobic.001G198400, Sobic.001G199100, Sobic.001G199300, Sobic.001G201700, Sobic.001G203500, Sobic.001G203600, Sobic.001G203900, Sobic.001G204100, Sobic.001G205600, Sobic.001G207600, Sobic.001G208700, Sobic.001G210250,
Sobic.001G211101, Sobic.001G212300, Sobic.001G212800, Sobic.001G213000, Sobic.001G219300, Sobic.001G219900, Sobic.001G222900, Sobic.001G224200, Sobic.001G224600, Sobic.001G228200, Sobic.001G228900, Sobic.001G234766, Sobic.001G235700, Sobic.001G236300, Sobic.001G242300, Sobic.001G249400, Sobic.001G251300, Sobic.001G252500, Sobic.001G257300, Sobic.001G258900, Sobic.001G261440, Sobic.001G263000, Sobic.001G264500, Sobic.001G279500, Sobic.001G280400,
Sobic.001G280900, Sobic.001G281600, Sobic.001G281800, Sobic.001G282200, Sobic.001G282300, Sobic.001G282800, Sobic.001G290200, Sobic.001G290700, Sobic.001G290766, Sobic.001G290832, Sobic.001G291500, Sobic.001G293200, Sobic.001G293400, Sobic.001G297900, Sobic.001G299500, Sobic.001G300201, Sobic.001G300450, Sobic.001G303750, Sobic.001G304400, Sobic.001G305200, Sobic.001G307000, Sobic.001G309300, Sobic.001G309400, Sobic.001G311800, Sobic.001G312600,
Sobic.001G314200, Sobic.001G314350, Sobic.001G314800, Sobic.001G315000, Sobic.001G316500, Sobic.001G316900, Sobic.001G320900, Sobic.001G321300, Sobic.001G322300, Sobic.001G322400, Sobic.001G322600, Sobic.001G322832, Sobic.001G327300, Sobic.001G333000, Sobic.001G334300, Sobic.001G335900, Sobic.001G336200, Sobic.001G345200, Sobic.001G345400, Sobic.001G346900, Sobic.001G347600, Sobic.001G347800, Sobic.001G350100, Sobic.001G351100, Sobic.001G351200,
Sobic.001G352300, Sobic.001G352700, Sobic.001G352900, Sobic.001G353200, Sobic.001G354800, Sobic.001G355200, Sobic.001G355400, Sobic.001G358600, Sobic.001G358800, Sobic.001G359000, Sobic.001G361000, Sobic.001G361200, Sobic.001G361400, Sobic.001G362400, Sobic.001G363200, Sobic.001G364600, Sobic.001G365000, Sobic.001G368100, Sobic.001G369000, Sobic.001G371100, Sobic.001G371650, Sobic.001G372400, Sobic.001G372800, Sobic.001G376400, Sobic.001G377800,
Sobic.001G378100, Sobic.001G379200, Sobic.001G380300, Sobic.001G380400, Sobic.001G380600, Sobic.001G381300, Sobic.001G382200, Sobic.001G383200, Sobic.001G385066, Sobic.001G385132, Sobic.001G385400, Sobic.001G386200, Sobic.001G387800, Sobic.001G393700, Sobic.001G394400, Sobic.001G394600, Sobic.001G395800, Sobic.001G396100, Sobic.001G396200, Sobic.001G396400, Sobic.001G397000, Sobic.001G398450, Sobic.001G399400, Sobic.001G399800, Sobic.001G401400,
Sobic.001G402050, Sobic.001G402300, Sobic.001G402701, Sobic.001G404100, Sobic.001G404200, Sobic.001G405150, Sobic.001G405500, Sobic.001G407600, Sobic.001G408600, Sobic.001G409100, Sobic.001G410700, Sobic.001G411100, Sobic.001G411900, Sobic.001G413100, Sobic.001G413200, Sobic.001G415300, Sobic.001G416300, Sobic.001G417700, Sobic.001G417800, Sobic.001G421100, Sobic.001G421200, Sobic.001G421900, Sobic.001G422432, Sobic.001G422600, Sobic.001G423100,
Sobic.001G423800, Sobic.001G424000, Sobic.001G424650, Sobic.001G424700, Sobic.001G428300, Sobic.001G428400, Sobic.001G429100, Sobic.001G429600, Sobic.001G431400, Sobic.001G432000, Sobic.001G432100, Sobic.001G432900, Sobic.001G435800, Sobic.001G440600, Sobic.001G441600, Sobic.001G443700, Sobic.001G444600, Sobic.001G446300, Sobic.001G447900, Sobic.001G448400, Sobic.001G449000, Sobic.001G451200, Sobic.001G453800, Sobic.001G454500, Sobic.001G456500,
Sobic.001G458900, Sobic.001G459000, Sobic.001G459900, Sobic.001G460400, Sobic.001G462900, Sobic.001G463301, Sobic.001G465300, Sobic.001G466200, Sobic.001G466400, Sobic.001G467400, Sobic.001G468100, Sobic.001G468600, Sobic.001G469800, Sobic.001G471000, Sobic.001G471600, Sobic.001G472100, Sobic.001G474001, Sobic.001G477900, Sobic.001G478000, Sobic.001G478700, Sobic.001G479800, Sobic.001G480000, Sobic.001G480400, Sobic.001G481700, Sobic.001G482900,
Sobic.001G484500, Sobic.001G484800, Sobic.001G485600, Sobic.001G486700, Sobic.001G489000, Sobic.001G490200, Sobic.001G492800, Sobic.001G493200, Sobic.001G493400, Sobic.001G493700, Sobic.001G494200, Sobic.001G494500, Sobic.001G495100, Sobic.001G495200, Sobic.001G496900, Sobic.001G497700, Sobic.001G497750, Sobic.001G497800, Sobic.001G498000, Sobic.001G499300, Sobic.001G500300, Sobic.001G500400, Sobic.001G501900, Sobic.001G502100, Sobic.001G502400,
Sobic.001G503700, Sobic.001G503801, Sobic.001G506066, Sobic.001G507550, Sobic.001G507600, Sobic.001G508200, Sobic.001G509200, Sobic.001G509700, Sobic.001G510800, Sobic.001G511200, Sobic.001G512400, Sobic.001G512800, Sobic.001G513200, Sobic.001G515200, Sobic.001G515700, Sobic.001G516100, Sobic.001G518100, Sobic.001G518500, Sobic.001G518600, Sobic.001G519200, Sobic.001G519700, Sobic.001G520400, Sobic.001G521001, Sobic.001G522800, Sobic.001G522900,
Sobic.001G523866, Sobic.001G523932, Sobic.001G524100, Sobic.001G524500, Sobic.001G524750, Sobic.001G526600, Sobic.001G528300, Sobic.001G528400, Sobic.001G528900, Sobic.001G532400, Sobic.001G533000, Sobic.001G537400, Sobic.001G541000, Sobic.001G541601, Sobic.001G541700, Sobic.001G543100, Sobic.001G543200, Sobic.001G544000, Sobic.001G544200, Sobic.002G004100, Sobic.002G004300, Sobic.002G006900, Sobic.002G007500, Sobic.002G008500, Sobic.002G010300,
Sobic.002G015266, Sobic.002G015950, Sobic.002G016200, Sobic.002G022200, Sobic.002G022300, Sobic.002G022800, Sobic.002G026150, Sobic.002G028700, Sobic.002G029100, Sobic.002G033800, Sobic.002G034600, Sobic.002G036200, Sobic.002G038400, Sobic.002G044000, Sobic.002G045100, Sobic.002G045600, Sobic.002G056900, Sobic.002G060500, Sobic.002G074500, Sobic.002G077500, Sobic.002G079700, Sobic.002G081300, Sobic.002G082950, Sobic.002G095800, Sobic.002G096700,
Sobic.002G097100, Sobic.002G099866, Sobic.002G101000, Sobic.002G120100, Sobic.002G122000, Sobic.002G123000, Sobic.002G126300, Sobic.002G127400, Sobic.002G128750, Sobic.002G130500, Sobic.002G130900, Sobic.002G131500, Sobic.002G131600, Sobic.002G133300, Sobic.002G137900, Sobic.002G138900, Sobic.002G139700, Sobic.002G140000, Sobic.002G140800, Sobic.002G140900, Sobic.002G143200, Sobic.002G143900, Sobic.002G147100, Sobic.002G148232, Sobic.002G150700,
Sobic.002G151200, Sobic.002G159000, Sobic.002G161000, Sobic.002G167100, Sobic.002G177400, Sobic.002G179300, Sobic.002G181200, Sobic.002G182000, Sobic.002G183300, Sobic.002G187300, Sobic.002G187900, Sobic.002G192900, Sobic.002G198801, Sobic.002G200100, Sobic.002G200200, Sobic.002G202500, Sobic.002G204500, Sobic.002G210401, Sobic.002G210500, Sobic.002G214200, Sobic.002G214500, Sobic.002G218350, Sobic.002G220700, Sobic.002G221000, Sobic.002G222400,
Sobic.002G222900, Sobic.002G223900, Sobic.002G234700, Sobic.002G236700, Sobic.002G238000, Sobic.002G251700, Sobic.002G255200, Sobic.002G256700, Sobic.002G257300, Sobic.002G257750, Sobic.002G258400, Sobic.002G262400, Sobic.002G263500, Sobic.002G267600, Sobic.002G268100, Sobic.002G268600, Sobic.002G270100, Sobic.002G270800, Sobic.002G272500, Sobic.002G272600, Sobic.002G273700, Sobic.002G275100, Sobic.002G276700, Sobic.002G280600, Sobic.002G285101,
Sobic.002G288000, Sobic.002G292600, Sobic.002G293200, Sobic.002G293300, Sobic.002G294600, Sobic.002G294700, Sobic.002G295900, Sobic.002G296300, Sobic.002G296400, Sobic.002G302300, Sobic.002G304500, Sobic.002G306201, Sobic.002G306300, Sobic.002G312300, Sobic.002G314200, Sobic.002G315200, Sobic.002G317200, Sobic.002G319300, Sobic.002G320600, Sobic.002G323300, Sobic.002G325400, Sobic.002G326000, Sobic.002G326900, Sobic.002G331800, Sobic.002G332100,
Sobic.002G337300, Sobic.002G338100, Sobic.002G338500, Sobic.002G342100, Sobic.002G347000, Sobic.002G347900, Sobic.002G348100, Sobic.002G349300, Sobic.002G351801, Sobic.002G352301, Sobic.002G353500, Sobic.002G357400, Sobic.002G358600, Sobic.002G363901, Sobic.002G371600, Sobic.002G372400, Sobic.002G372700, Sobic.002G376400, Sobic.002G378300, Sobic.002G378401, Sobic.002G378900, Sobic.002G379300, Sobic.002G379400, Sobic.002G379800, Sobic.002G380000,
Sobic.002G384400, Sobic.002G384800, Sobic.002G389200, Sobic.002G390500, Sobic.002G393200, Sobic.002G394800, Sobic.002G395500, Sobic.002G395600, Sobic.002G395700, Sobic.002G398400, Sobic.002G399100, Sobic.002G399200, Sobic.002G399800, Sobic.002G401100, Sobic.002G401400, Sobic.002G401800, Sobic.002G405400, Sobic.002G405800, Sobic.002G406900, Sobic.002G408100, Sobic.002G414700, Sobic.002G417700, Sobic.002G418400, Sobic.002G420500, Sobic.002G422500,
Sobic.002G425700, Sobic.002G427800, Sobic.002G429300, Sobic.002G430800, Sobic.003G002600, Sobic.003G002700, Sobic.003G002800, Sobic.003G005332, Sobic.003G006400, Sobic.003G007500, Sobic.003G010800, Sobic.003G011700, Sobic.003G013800, Sobic.003G014100, Sobic.003G014200, Sobic.003G014300, Sobic.003G016900, Sobic.003G016950, Sobic.003G017700, Sobic.003G018900, Sobic.003G021900, Sobic.003G022800, Sobic.003G024500, Sobic.003G027600, Sobic.003G027700,
Sobic.003G027800, Sobic.003G028100, Sobic.003G028200, Sobic.003G028600, Sobic.003G030500, Sobic.003G030600, Sobic.003G030800, Sobic.003G031200, Sobic.003G032900, Sobic.003G033100, Sobic.003G034700, Sobic.003G038300, Sobic.003G038500, Sobic.003G039600, Sobic.003G040100, Sobic.003G041200, Sobic.003G041300, Sobic.003G041900, Sobic.003G043200, Sobic.003G045700, Sobic.003G046600, Sobic.003G049500, Sobic.003G049600, Sobic.003G050800, Sobic.003G052700,
Sobic.003G054900, Sobic.003G055000, Sobic.003G055300, Sobic.003G058700, Sobic.003G060400, Sobic.003G061200, Sobic.003G062300, Sobic.003G062400, Sobic.003G063300, Sobic.003G067201, Sobic.003G068000, Sobic.003G070200, Sobic.003G070300, Sobic.003G071901, Sobic.003G073300, Sobic.003G074100, Sobic.003G077300, Sobic.003G077400, Sobic.003G078200, Sobic.003G079400, Sobic.003G083100, Sobic.003G084100, Sobic.003G084500, Sobic.003G085100, Sobic.003G086600,
Sobic.003G088600, Sobic.003G089000, Sobic.003G092800, Sobic.003G093700, Sobic.003G095900, Sobic.003G096000, Sobic.003G098650, Sobic.003G099500, Sobic.003G100100, Sobic.003G100900, Sobic.003G101300, Sobic.003G103400, Sobic.003G104100, Sobic.003G104350, Sobic.003G105700, Sobic.003G106200, Sobic.003G106400, Sobic.003G107200, Sobic.003G108100, Sobic.003G108300, Sobic.003G108401, Sobic.003G108600, Sobic.003G108800, Sobic.003G112700, Sobic.003G113000,
Sobic.003G115332, Sobic.003G115400, Sobic.003G117100, Sobic.003G117800, Sobic.003G119900, Sobic.003G120050, Sobic.003G120700, Sobic.003G121200, Sobic.003G121300, Sobic.003G121700, Sobic.003G123100, Sobic.003G124300, Sobic.003G124800, Sobic.003G125332, Sobic.003G126400, Sobic.003G127600, Sobic.003G127700, Sobic.003G128200, Sobic.003G128525, Sobic.003G129400, Sobic.003G129900, Sobic.003G130000, Sobic.003G130500, Sobic.003G130600, Sobic.003G130650,
Sobic.003G131400, Sobic.003G131500, Sobic.003G131600, Sobic.003G132400, Sobic.003G133700, Sobic.003G134400, Sobic.003G134500, Sobic.003G137100, Sobic.003G138100, Sobic.003G138900, Sobic.003G140500, Sobic.003G140550, Sobic.003G141100, Sobic.003G141500, Sobic.003G141800, Sobic.003G144500, Sobic.003G144700, Sobic.003G145250, Sobic.003G145300, Sobic.003G145400, Sobic.003G145900, Sobic.003G149700, Sobic.003G150400, Sobic.003G150900, Sobic.003G151500,
Sobic.003G158100, Sobic.003G160000, Sobic.003G160200, Sobic.003G162800, Sobic.003G168100, Sobic.003G173950, Sobic.003G174800, Sobic.003G179600, Sobic.003G184300, Sobic.003G184500, Sobic.003G186400, Sobic.003G187400, Sobic.003G188400, Sobic.003G188500, Sobic.003G193700, Sobic.003G194500, Sobic.003G196200, Sobic.003G196800, Sobic.003G197500, Sobic.003G197600, Sobic.003G197800, Sobic.003G198200, Sobic.003G198900, Sobic.003G201100, Sobic.003G201800

Regulon: Sobic.002G069166 targets
